MapMan bin: Solute transport > carrier-mediated transport > MFS superfamily > organic anion transporter (OATP)
Species: Carica papaya
Database: MapMan bin assignment (PLAZA 5.0)
Identifier: 24.2.2.12
Parent bin: Solute transport > carrier-mediated transport > MFS superfamily

Genes assigned to this bin (1):
- Cpa.g.sc129.32
